A KEGG organism pathway
Organism: Thermococcus profundus (Prokaryotes > Archaea > Methanobacteriota > Thermococcus)
The steps and any description are KEGG's general ones. This genome's genes are matched to them by orthology.

Reactions
2-Oxoadipate <=> L-2-Aminoadipate. L-2-Aminoadipate + 2-Oxoglutarate <=> 2-Oxoadipate + L-Glutamate (R01939, EC 2.6.1.39). Catalysed by 2-aminoadipate transaminase: A3L09_04975.
L-Aspartate 4-semialdehyde => (2S,4S)-4-Hydroxy-2,3,4,5-tetrahydrodipicolinate. L-Aspartate 4-semialdehyde + Pyruvate <=> (2S,4S)-4-Hydroxy-2,3,4,5-tetrahydrodipicolinate + H2O (R10147, EC 4.3.3.7). Catalysed by 4-hydroxy-tetrahydrodipicolinate synthase: A3L09_05165, A3L09_07685.
N-Succinyl-LL-2,6-diaminoheptanedioate => LL-2,6-Diaminoheptanedioate. N-Succinyl-LL-2,6-diaminoheptanedioate + H2O <=> Succinate + LL-2,6-Diaminoheptanedioate (R02734, EC 3.5.1.18). Catalysed by succinyl-diaminopimelate desuccinylase: A3L09_09120.
L-Homoserine <=> L-Aspartate 4-semialdehyde. L-Homoserine + NAD+ <=> L-Aspartate 4-semialdehyde + NADH + H+ (R01773, EC 1.1.1.3). Catalysed by homoserine dehydrogenase: A3L09_02335.
L-Homoserine <=> L-Aspartate 4-semialdehyde. L-Homoserine + NADP+ <=> L-Aspartate 4-semialdehyde + NADPH + H+ (R01775, EC 1.1.1.3). Catalysed by homoserine dehydrogenase: A3L09_02335.

Name of this pathway: Lysine biosynthesis - Thermococcus profundus
KEGG pathway tprf00300
Class: Metabolism > Amino acid metabolism
